L-leucine biosynthesis in Desulfotruncus arcticus DSM 17038

Class: Amino-acid biosynthesis. Proteins placed by automatic annotation (unreviewed entries).

Sub-pathway: L-leucine from 3-methyl-2-oxobutanoate
Step 1 of 4: 2-isopropylmalate synthase (EC 2.3.3.13). Genes: leuA (SAMN05660649_01414, A0A1I2R6J1), leuA (SAMN05660649_03616, A0A1I2WTI0)
  3-methyl-2-oxobutanoate + acetyl-CoA + H2O = (2S)-2-isopropylmalate + CoA + H(+) [RHEA:21524]
Step 2 of 4: 3-isopropylmalate dehydratase (EC 4.2.1.33). Genes: leuC (SAMN05660649_00867, A0A1I2PER4), leuD (SAMN05660649_00868, A0A1I2PEY8), leuD (SAMN05660649_03618, A0A1I2WRP0), leuC (SAMN05660649_03617, A0A1I2WTJ8)
  (2R,3S)-3-isopropylmalate = (2S)-2-isopropylmalate [RHEA:32287]
Step 3 of 4: 3-isopropylmalate dehydrogenase (EC 1.1.1.85). Genes: leuB (SAMN05660649_03619, A0A1I2WRW3)
  (2R,3S)-3-isopropylmalate + NAD(+) = 4-methyl-2-oxopentanoate + CO2 + NADH [RHEA:32271]
Step 4 of 4: branched-chain-amino-acid transaminase (EC 2.6.1.42). Genes: ilvE (SAMN05660649_03611, A0A1I2WRM8)
  L-isoleucine + 2-oxoglutarate = (S)-3-methyl-2-oxopentanoate + L-glutamate [RHEA:24801]
  L-leucine + 2-oxoglutarate = 4-methyl-2-oxopentanoate + L-glutamate [RHEA:18321]
  L-valine + 2-oxoglutarate = 3-methyl-2-oxobutanoate + L-glutamate [RHEA:24813]
